One carbon pool by folate in unclassified Clostridiales 5 (metagenomic species pangenome msp_1029)
Subsystem of Gut microbiome atlas model msp_1029, a genome-scale metabolic model of unclassified Clostridiales 5 (metagenomic species pangenome msp_1029). It holds 9 reactions.
The model file names no subsystems; reactions are grouped by the subsystem or pathway that their identifiers have in BiGG, VMH, KEGG or MetaCyc, so a group may be only a fragment of its pathway.

1. 5-methyltetrahydrofolate:NADP+ oxidoreductase, EC 1.5.1.20, 1.7.99.5
   NADPH + H+ + 5-10-Methylenetetrahydrofolate → NADP + 5-Methyltetrahydrofolate  (cytosol)

2. 5,10-Methenyltetrahydrofolate 5-hydrolase(decyclizing), EC 3.5.4.9, 6.3.4.3
   H2O + 5-10-Methenyltetrahydrofolate ⇌ H+ + 10-Formyltetrahydrofolate  (cytosol)

3. 10-Formyltetrahydrofolate:L-methionyl-tRNA N-formyltransferase, EC 2.1.2.9
   10-Formyltetrahydrofolate + L-Methionyl-tRNA → H+ + Tetrahydrofolate + N-Formylmethionyl-tRNA  (cytosol)

4. Formate:tetrahydrofolate ligase (ADP-forming), EC 3.5.4.9, 6.3.4.3
   ATP + Formate + Tetrahydrofolate → ADP + Phosphate + 10-Formyltetrahydrofolate  (cytosol)

5. 5,6,7,8-Tetrahydrofolate:NAD+ oxidoreductase, EC 1.5.1.3
   2 NAD + Tetrahydrofolate ⇌ 2 NADH + 2 H+ + Folate  (cytosol)

6. S-Aminomethyldihydrolipoylprotein:(6S)-tetrahydrofolate, EC 2.1.2.10
   H2O + 5-10-Methenyltetrahydrofolate ⇌ H+ + 5-Formyltetrahydrofolate  (cytosol)

7. 5-Formyltetrahydrofolate:L-glutamate N-formiminotransferase, EC 2.1.2.5
   L-Glutamate + 5-Formyltetrahydrofolate → H+ + Tetrahydrofolate + N-Formyl-L-glutamate  (cytosol)

8. rxn03005, EC 2.1.2.2
   H2O + 5-10-Methenyltetrahydrofolate + GAR → 2 H+ + Tetrahydrofolate + N-Formyl-GAR  (cytosol)

9. 5-methyltetrahydrofolate:NAD+ oxidoreductase, EC 1.5.1.20
   NADH + H+ + 5-10-Methylenetetrahydrofolate → NAD + 5-Methyltetrahydrofolate  (cytosol)